Target: Frg1
Organism: Rattus norvegicus (translated from human by orthology)
Evidence: text mining, prediction, high-throughput screens or automatic expansion of pathway diagrams; not curated as such by hand
Identifier: A0A8I6ABR2

Text-mined or predicted regulation:
1. E2f4 regulates transcription of Frg1 [HTRIdb, PAZAR, DoRothEA confidence D; PMID 17531812]
2. Transcription factors without a cited paper, each regulates transcription of Frg1: A0A8I5ZMQ8 [ENCODE-proximal, PAZAR, DoRothEA confidence D]; A6HTZ6, E2f6 [ENCODE-proximal]; Egr1, Esr1, Ets1, Foxp1, Hnf4a, Mitf, Tal1, Tfap2c, Zfp263 [PAZAR, DoRothEA confidence D]